Organism: Homo sapiens
Evidence: text mining, prediction, high-throughput screens or automatic expansion of pathway diagrams; not curated as such by hand

Text-mined or predicted regulation:
- Transcription factors without a cited paper, each regulates transcription of [this gene product]: CEBPA, CTCF, EGR1, ESR1, ETS1, FOS, HNF4A, MITF, SOX2, SPI1, TAL1, TFAP2C [PAZAR, DoRothEA confidence D]; CUX1, E2F6, MBD1, NR2F6, ZHX2 [ReMap, DoRothEA confidence D]; FOXA1 [ENCODE-proximal, PAZAR, DoRothEA confidence D]; NR3C1 [ENCODE-proximal]; ZNF263 [PAZAR, ReMap, DoRothEA confidence B]

Target: RPH3AL
Identifier: Q9UNE2
Protein name: Rab effector Noc2